Organism: Chlamydomonas reinhardtii
Source: MapMan bin assignment (MapMan 3, JGI v5.5)

Subgroup 1 (2):
- CHLRE_02g114600v5 (uncharacterized protein)
- CHLRE_17g743897v5 (uncharacterized protein)

MapMan bin: redox > peroxiredoxin > BAS1;redox
Parent bin: redox > peroxiredoxin
Child terms with annotated genes: redox > peroxiredoxin > BAS1;redox > peroxiredoxin (2)
